# Photosynthesis > photorespiration > glycine decarboxylase complex > lipoamide-containing component H-protein

Organism: Chlamydomonas reinhardtii
Source: MapMan bin assignment (PLAZA 5.0)

Genes assigned to this bin (1):
- CHLRE_06g253350v5 (uncharacterized protein)

Identifier: 1.3.4.4
Parent bin: Photosynthesis > photorespiration > glycine decarboxylase complex
